# Bacteroides fragilis BFG-403

Carbohydrate-active enzymes of this genome, by CAZy family (locus or protein name [GenBank protein]).
Taxonomy ID: 817
Lineage: cellular organisms; Bacteria; Pseudomonadati; FCB group; Bacteroidota/Chlorobiota group; Bacteroidota; Bacteroidia; Bacteroidales; Bacteroidaceae; Bacteroides
Glycoside Hydrolases (GH) in 150 proteins; GlycosylTransferases (GT) in 83 proteins; Polysaccharide Lyases (PL) in 2 proteins; Carbohydrate Esterases (CE) in 6 proteins; Carbohydrate-Binding Modules (CBM) in 28 proteins

GH2
  NXW10_05225 [UVO62147.1]
  NXW10_20900 [UVO60527.1]
  NXW10_08690 [UVO62763.1]
  NXW10_12565 [UVO59043.1]
  NXW10_21785 [UVO60685.1]
  NXW10_13790 [UVO59258.1]
  NXW10_05855 [UVO62264.1]
  NXW10_06060 [UVO62300.1]
  NXW10_07750 [UVO62603.1]
  NXW10_05835 [UVO62260.1]
  NXW10_04680 [UVO62051.1]
  NXW10_13765 [UVO59253.1]
  NXW10_08715 [UVO62768.1]
GH2+CBM32
  NXW10_14455 [UVO59371.1]
GH3
  NXW10_06875 [UVO62448.1]
  NXW10_19675 [UVO60309.1]
  NXW10_24925 [UVO61230.1]
  NXW10_05825 [UVO62258.1]
  NXW10_08240 [UVO62685.1]
  NXW10_06115 (BglX) [UVO62311.1]
  NXW10_02815 (BglX) [UVO61710.1]
  NXW10_08735 [UVO62772.1]
GH5
  NXW10_08275 [UVO62692.1]
GH13
  NXW10_21165 [UVO60574.1]
  NXW10_16405 [UVO63474.1]
  NXW10_20980 (PulA) [UVO60541.1]
  NXW10_20400 [UVO60434.1]
GH16
  NXW10_02645 [UVO61676.1]
  NXW10_02180 [UVO61596.1]
  NXW10_21060 [UVO60554.1]
  NXW10_02190 [UVO61598.1]
  NXW10_07520 [UVO62560.1]
  NXW10_12195 [UVO58975.1]
GH18
  NXW10_10870 [UVO63162.1]
  NXW10_23700 [UVO61010.1]
GH20
  NXW10_20955 [UVO60536.1]
  NXW10_13770 [UVO59254.1]
  NXW10_09210 [UVO62862.1]
  NXW10_02185 [UVO61597.1]
  NXW10_15585 [UVO59567.1]
  NXW10_07770 [UVO62605.1]
  NXW10_13750 [UVO59250.1]
  NXW10_20920 [UVO60530.1]
  NXW10_20905 [UVO60528.1]
  NXW10_13780 [UVO59256.1]
  NXW10_06065 [UVO62301.1]
GH23
  NXW10_23090 [UVO60910.1]
  NXW10_20340 [UVO60422.1]
GH23+CBM50
  NXW10_07915 [UVO62628.1]
GH24
  NXW10_20665 [UVO60484.1]
  NXW10_23215 [UVO63525.1]
  NXW10_21490 [UVO60633.1]
  NXW10_22295 [UVO60763.1]
GH25
  NXW10_19845 [UVO60341.1]
GH26
  NXW10_08270 [UVO62691.1]
  NXW10_08305 [UVO62696.1]
GH27
  NXW10_11365 [UVO63247.1]
  NXW10_02930 [UVO61730.1]
GH27+CBM35
  NXW10_05585 [UVO62214.1]
GH29
  NXW10_24550 [UVO61160.1]
  NXW10_08490 [UVO62729.1]
  NXW10_04675 [UVO62050.1]
  NXW10_08460 [UVO62723.1]
  NXW10_13695 [UVO59240.1]
  NXW10_21765 [UVO60681.1]
  NXW10_20895 [UVO60526.1]
  NXW10_21975 [UVO60715.1]
  NXW10_07745 [UVO62602.1]
GH30
  NXW10_11975 [UVO63361.1]
GH31
  NXW10_10950 [UVO63175.1]
  NXW10_10570 [UVO63110.1]
GH31+CBM32
  NXW10_09705 [UVO62952.1]
GH32
  NXW10_04280 [UVO61975.1]
  NXW10_21640 [UVO60660.1]
GH33
  NXW10_00515 [UVO61318.1]
GH35
  NXW10_00965 [UVO61396.1]
  NXW10_02200 [UVO61599.1]
  NXW10_07170 [UVO62498.1]
GH35+CBM32
  NXW10_00325 [UVO61284.1]
GH36
  NXW10_05615 [UVO62219.1]
  NXW10_08455 [UVO62722.1]
  NXW10_06800 [UVO62434.1]
GH38
  NXW10_05870 [UVO62267.1]
GH43
  NXW10_24425 [UVO61137.1]
  NXW10_05950 [UVO62282.1]
  NXW10_05895 [UVO62272.1]
  NXW10_05820 [UVO62257.1]
  NXW10_02790 [UVO61705.1]
  NXW10_10580 [UVO63112.1]
  NXW10_05850 [UVO62263.1]
GH43+CBM6
  NXW10_05945 [UVO62281.1]
GH43+CBM91
  NXW10_07175 [UVO62499.1]
GH51+GH120
  NXW10_19670 [UVO60308.1]
GH63
  NXW10_13880 [UVO59274.1]
GH65
  NXW10_21240 [UVO60589.1]
GH73
  NXW10_03520 [UVO61838.1]
GH73+CBM50+CBM50
  NXW10_11410 [UVO63256.1]
GH76
  NXW10_05910 [UVO62274.1]
  NXW10_05830 [UVO62259.1]
  NXW10_22785 [UVO60853.1]
GH78
  NXW10_06010 [UVO62292.1]
GH84
  NXW10_00995 [UVO61399.1]
GH88
  NXW10_06075 [UVO62303.1]
GH92
  NXW10_21945 [UVO60711.1]
  NXW10_13865 [UVO59271.1]
  NXW10_07720 [UVO62597.1]
  NXW10_07880 [UVO62623.1]
  NXW10_13785 [UVO59257.1]
  NXW10_05925 [UVO62277.1]
  NXW10_07860 [UVO62620.1]
  NXW10_00275 [UVO61275.1]
  NXW10_07865 [UVO62621.1]
GH95
  NXW10_03915 [UVO61913.1]
  NXW10_08710 [UVO62767.1]
  NXW10_07150 [UVO62495.1]
GH97
  NXW10_22755 [UVO60847.1]
  NXW10_00805 [UVO61367.1]
  NXW10_10845 [UVO63158.1]
  NXW10_10305 [UVO63065.1]
GH109
  NXW10_08700 [UVO62765.1]
  NXW10_08805 [UVO62786.1]
GH110
  NXW10_03895 [UVO61909.1]
  NXW10_08660 (GlaB) [UVO62757.1]
GH123
  NXW10_01990 [UVO61574.1]
GH125
  NXW10_05930 [UVO62278.1]
  NXW10_13885 [UVO59275.1]
GH127
  NXW10_02905 [UVO61726.1]
  NXW10_02850 [UVO61715.1]
  NXW10_06000 [UVO62290.1]
GH130
  NXW10_08310 [UVO62697.1]
  NXW10_10890 [UVO63166.1]
GH133
  NXW10_09035 [UVO62829.1]
GH142
  NXW10_22765 [UVO60849.1]
GH144
  NXW10_02795 [UVO61706.1]
  NXW10_06110 [UVO62310.1]
GH154
  NXW10_06055 [UVO62299.1]
GH159
  NXW10_24185 [UVO61097.1]
GH171
  NXW10_06280 [UVO62341.1]
  NXW10_06320 [UVO62349.1]
GH172
  NXW10_02360 [UVO61629.1]
  NXW10_04250 [UVO61969.1]
GH181
  NXW10_19850 [UVO60342.1]
GH182
  NXW10_04045 [UVO61937.1]
GT2
  NXW10_11630 [UVO63297.1]
  NXW10_14995 [UVO59467.1]
  NXW10_01085 [UVO61416.1]
  NXW10_14980 [UVO59464.1]
  NXW10_06535 [UVO63411.1]
  NXW10_19985 [UVO60361.1]
  NXW10_23890 [UVO61044.1]
  NXW10_11165 (fragment) [UVO63211.1]
  NXW10_19130 [UVO60209.1]
  NXW10_18120 [UVO60021.1]
  NXW10_14235 [UVO59329.1]
  NXW10_05385 [UVO62177.1]
  NXW10_00095 [UVO61243.1]
  NXW10_00405 [UVO61296.1]
  NXW10_14960 [UVO59461.1]
  NXW10_10275 [UVO63061.1]
  NXW10_04140 [UVO61954.1]
  NXW10_23865 [UVO61040.1]
  NXW10_18155 [UVO60027.1]
  NXW10_05380 [UVO62176.1]
  NXW10_06300 [UVO62345.1]
  NXW10_15000 [UVO59468.1]
  NXW10_04535 [UVO62025.1]
  NXW10_08135 (fragment) [UVO62666.1]
  NXW10_19165 [UVO60216.1]
  NXW10_22075 [UVO60730.1]
GT3
  NXW10_18855 [UVO60162.1]
GT4
  NXW10_18125 (fragment) [UVO60022.1]
  NXW10_21940 [UVO60710.1]
  NXW10_11640 (fragment) [UVO63299.1]
  NXW10_18145 [UVO60026.1]
  NXW10_04115 [UVO61949.1]
  NXW10_08145 [UVO62668.1]
  NXW10_04135 [UVO61953.1]
  NXW10_23870 [UVO61041.1]
  NXW10_04105 [UVO61947.1]
  NXW10_00415 [UVO61298.1]
  NXW10_04575 [UVO62033.1]
  NXW10_23880 [UVO61043.1]
  NXW10_11140 (fragment) [UVO63434.1]
  NXW10_09040 [UVO62830.1]
  NXW10_19185 [UVO63487.1]
  NXW10_14250 [UVO59332.1]
  NXW10_08155 [UVO62670.1]
  NXW10_19155 [UVO60214.1]
  NXW10_19180 (fragment) [UVO60219.1]
  NXW10_01135 [UVO61426.1]
  NXW10_14970 [UVO63459.1]
  NXW10_14270 [UVO59336.1]
  NXW10_11645 [UVO63300.1]
  NXW10_09515 [UVO62917.1]
  NXW10_18130 (fragment) [UVO60023.1]
  NXW10_02985 [UVO61740.1]
  NXW10_19175 (fragment) [UVO60218.1]
  NXW10_09535 [UVO62921.1]
GT5
  NXW10_09055 (fragment) [UVO62832.1]
GT8
  NXW10_02990 [UVO61741.1]
  NXW10_05370 [UVO62174.1]
GT10
  NXW10_01090 [UVO61417.1]
GT11
  NXW10_14210 (fragment) [UVO59324.1]
  NXW10_19170 (fragment) [UVO60217.1]
GT19
  NXW10_07940 (LpxB) [UVO62633.1]
GT26
  NXW10_19190 [UVO60220.1]
GT28
  NXW10_05710 (MurG) [UVO62237.1]
GT30
  NXW10_01970 [UVO61570.1]
GT32
  NXW10_14240 [UVO59330.1]
GT35
  NXW10_18850 [UVO60161.1]
  NXW10_12720 (GlgP) [UVO59070.1]
GT51
  NXW10_14510 (MtgA) [UVO59382.1]
  NXW10_16020 [UVO59642.1]
  NXW10_06785 [UVO62431.1]
  NXW10_11035 (PbpC) [UVO63188.1]
GT101
  NXW10_14965 [UVO59462.1]
GT119
  NXW10_01370 (RodA) [UVO61465.1]
  NXW10_05715 [UVO62238.1]
GT122
  NXW10_08150 [UVO62669.1]
  NXW10_09510 [UVO62916.1]
GT133
  NXW10_00425 [UVO61300.1]
GTnc
  NXW10_12220 [UVO58979.1]
  NXW10_07450 [UVO62546.1]
  NXW10_04580 [UVO62034.1]
  NXW10_07455 [UVO62547.1]
  NXW10_04110 [UVO61948.1]
PL8
  NXW10_12200 [UVO58976.1]
PL33
  NXW10_06080 [UVO62304.1]
CE4
  NXW10_04885 [UVO62087.1]
CE9
  NXW10_19930 (NagA) [UVO60355.1]
  NXW10_18920 (NagA) [UVO60170.1]
CE11
  NXW10_08580 [UVO62743.1]
CE20
  NXW10_13760 [UVO59252.1]
  NXW10_22760 [UVO60848.1]
CBM6
  NXW10_08265 [UVO62690.1]
CBM20+CBM20+GH77
  NXW10_00065 [UVO61238.1]
CBM32
  NXW10_07740 [UVO62601.1]
  NXW10_19860 [UVO60344.1]
  NXW10_24490 [UVO61150.1]
CBM48+GH13
  NXW10_16400 [UVO59715.1]
CBM50
  NXW10_00635 [UVO61341.1]
  NXW10_17310 [UVO59881.1]
CBM50+CBM50+CBM50
  NXW10_18335 [UVO60063.1]
CBM66+GH51
  NXW10_06005 [UVO62291.1]
CBM93+GH33
  NXW10_13745 [UVO59249.1]
  NXW10_02145 [UVO61591.1]
CBM98+CBM48+GH13
  NXW10_21210 [UVO60583.1]
CBMnc
  NXW10_19865 [UVO60345.1]
  NXW10_20150 [UVO60390.1]
  NXW10_20145 [UVO63492.1]
  NXW10_14335 [UVO59349.1]
  NXW10_07640 [UVO62582.1]
  NXW10_06455 [UVO62374.1]